A KEGG organism pathway
Organism: Vibrio iocasae (Prokaryotes > Bacteria > other Gammaproteobacteria > Vibrio)
Derived from the reference map by orthology, which does not show that the pathway is active here.
Only part of this genome's gene assignments is listed here.

Genes
cysE (SNR28_25230): serine O-acetyltransferase [K00640; EC 2.3.1.30]

The pathway described above: Exopolysaccharide biosynthesis - Vibrio iocasae
KEGG pathway vic00543
Class: Metabolism > Glycan biosynthesis and metabolism

Extracellular polysaccharides or exopolysaccharides (EPS) are diverse macromolecules synthesized by microorganisms and secreted into the surrounding environment. Major parts of biofilms for bacterial communities are formed by exopolysaccharides, such as colonic acid, alginate, Psl polysaccharide, poly-N-acetyl-glucosamine and vibrio polysaccharide. Other examples of EPSs include amylovoran and stewartan in plant-pathogenic bacteria, as well as industrially used xanthan.
